Semaphorin interactions

Organism: Gallus gallus
Source: Reactome R-GGA-373755

Inferred computationally, by protein orthology, from the curated human pathway; names of forms and residue numbers follow that pathway's proteins.

PMID: 18269210, 18374575, 12471249, 16939971, 12593985

Parent pathway: Axon guidance
Sub-pathways:
- Sema3A PAK dependent Axon repulsion
- CRMPs in Sema3A signaling
- Other semaphorin interactions
- Sema4D in semaphorin signaling
- SEMA3A-Plexin repulsion signaling by inhibiting Integrin adhesion

Genes (sub-pathways included) (41): ARHGAP35, ARHGEF11, ARHGEF12, CD72, CDK5, CDK5R1, CRMP1A, DPYSL2, DPYSL3, DPYSL4, ERBB2, FARP2, FES, FYN, GSK3A, HSP90AA1, HSP90AB1, LIMK1, LOC107053190, MET, NRP1, PAK1, PAK2, PAK3, PIP5K1C, PLXNA1, PLXNA2, PLXNA4, PLXNB3, PLXND1, PTPRC, RAC1, RHOA, RHOC, ROCK1, ROCK2, SEMA3A, SEMA3E, SEMA4D, TLN1, cRhoB